Organism: Brassica rapa
Source: MapMan bin assignment (PLAZA 5.0)

Genes assigned to this bin (1):
- BraA05t22834Z

MapMan bin: Protein modification > lipidation > glycophosphatidylinositol (GPI) anchor addition > GPI transamidase complex > component PIG-T
Identifier: 18.3.4.2.3
Parent bin: Protein modification > lipidation > glycophosphatidylinositol (GPI) anchor addition > GPI transamidase complex
